Pathway: Homologous recombination - Sphingomonas nostoxanthinifaciens
KEGG pathway snos03440
Organism: Sphingomonas nostoxanthinifaciens (Prokaryotes > Bacteria > Alphaproteobacteria > Sphingomonas)
Derived from the reference map by orthology, which does not show that the pathway is active here.
Only part of this genome's gene assignments is listed here.
Class: Genetic Information Processing > Replication and repair

## Genes
* pnp (K8P63_07700): polyribonucleotide nucleotidyltransferase [K00962; EC 2.7.7.8]
* ruvC (K8P63_13325): crossover junction endodeoxyribonuclease RuvC [K01159; EC 3.1.21.10]
* dnaG (K8P63_16220): DNA primase [K02316; EC 2.7.7.101]
* polA (K8P63_04340): DNA polymerase I [K02335; EC 2.7.7.7]
* dnaE (K8P63_02570): DNA polymerase III subunit alpha [K02337; EC 2.7.7.7]
* K8P63_14840: DNA polymerase III subunit beta [K02338; EC 2.7.7.7]
* dnaN (K8P63_18225): DNA polymerase III subunit beta [K02338; EC 2.7.7.7]
* holA (K8P63_18780): DNA polymerase III subunit delta [K02340; EC 2.7.7.7]
* K8P63_10300: AAA family ATPase [K02341; EC 2.7.7.7]
* K8P63_17190: transposase [K02342; EC 2.7.7.7]
* dnaQ (K8P63_20535): DNA polymerase III subunit epsilon [K02342; EC 2.7.7.7]
* K8P63_13665: DNA polymerase III subunit gamma/tau [K02343; EC 2.7.7.7]
* ssb (K8P63_02045): single-stranded DNA-binding protein [K03111]
* ssb (K8P63_18950): single-stranded DNA-binding protein [K03111]
* ruvA (K8P63_15255): Holliday junction branch migration protein RuvA [K03550]
* ruvB (K8P63_15270): Holliday junction branch migration DNA helicase RuvB [K03551; EC 5.6.2.4]
* recA (K8P63_08680): recombinase RecA [K03553]
* K8P63_01385: RecX family transcriptional regulator [K03565]
* recO (K8P63_16890): DNA repair protein RecO [K03584]
* recF (K8P63_18240): DNA replication/repair protein RecF [K03629]
* recN (K8P63_20280): DNA repair protein RecN [K03631]
* recQ (K8P63_01880): DNA helicase RecQ [K03654; EC 5.6.2.4]
* recG (K8P63_09150): ATP-dependent DNA helicase RecG [K03655; EC 5.6.2.4]
* K8P63_02630: UvrD-helicase domain-containing protein [K03657; EC 5.6.2.4]
* K8P63_13505: primosomal protein N' [K04066; EC 5.6.2.4]
* recR (K8P63_09880): recombination mediator RecR [K06187]
* recJ (K8P63_20365): single-stranded-DNA-specific exonuclease RecJ [K07462; EC 3.1.-.-]
* addA (K8P63_02720): double-strand break repair helicase AddA [K16898; EC 5.6.2.4, 3.1.-.-]
* addB (K8P63_02715): double-strand break repair protein AddB [K16899; EC 5.6.2.4, 3.1.-.-]
